One subsystem of EMBL GEMs Thalassobacillus devorans MSP14, a genome-scale metabolic model of Thalassobacillus devorans MSP14: 5 reactions and 6 genes.
The model file names no subsystems; reactions are grouped by the subsystem or pathway that their identifiers have in BiGG, VMH, KEGG or MetaCyc, so a group may be only a fragment of its pathway.

- Betaine aldehyde + H2O + NAD+ -> Glycine betaine + 2 H+ + NADH in the cytosol. Betaine-aldehyde dehydrogenase (EC 1.2.1.8), encoded by WP_028782286.1 or WP_028782324.1 or WP_028785115.1.
- Glycine betaine + L-Homocysteine -> L-Methionine + N,N-Dimethylglycine in the cytosol. Betaine-homocysteine S-methyltransferase (EC 2.1.1.5), no gene assigned.
- FAD + H2O + N,N-Dimethylglycine <-> FADH2 + Formaldehyde + Sarcosine in the cytosol. DMGDH, no gene assigned.
- Hydrogen sulfide + L-Serine -> L-Cysteine + H2O in the cytosol. L-cysteine (EC 4.2.1.22), encoded by WP_028783065.1.
- Glycine + H+ + Lipoylprotein -> CO2 + S Aminomethyldihydrolipoylprotein in the cytosol. Glycine-cleavage complex (EC 1.4.4.2), encoded by WP_028783190.1 and WP_028783191.1.

Genes: WP_028782286.1, WP_028782324.1, WP_028785115.1, WP_028783065.1, WP_028783190.1, WP_028783191.1

Subsystem: Glycine, serine and threonine metabolism